Peptidoglycan biosynthesis in Acetobacter tropicalis

Class: Cell wall biogenesis. Proteins placed by automatic annotation (unreviewed entries).

Member: D-alanine--D-alanine ligase (EC 6.3.2.4). Genes: ddl (AtDm6_2037, A0A094YN91)
  2 D-alanine + ATP = D-alanyl-D-alanine + ADP + phosphate + H(+) [RHEA:11224]
Member: UDP-N-acetylmuramate dehydrogenase (EC 1.3.1.98). Genes: murB (AtDm6_2036, A0A094ZK58)
  UDP-N-acetyl-alpha-D-muramate + NADP(+) = UDP-N-acetyl-3-O-(1-carboxyvinyl)-alpha-D-glucosamine + NADPH + H(+) [RHEA:12248]
Member: glutamate racemase (EC 5.1.1.3). Genes: murI (AtDm6_2851, A0A094YGS0)
  L-glutamate = D-glutamate [RHEA:12813]
Member: UDP-N-acetylmuramoyl-L-alanine--D-glutamate ligase (EC 6.3.2.9). Genes: murD (AtDm6_2032, A0A094YN87)
  UDP-N-acetyl-alpha-D-muramoyl-L-alanine + D-glutamate + ATP = UDP-N-acetyl-alpha-D-muramoyl-L-alanyl-D-glutamate + ADP + phosphate + H(+) [RHEA:16429]
Member: UDP-N-acetylglucosamine 1-carboxyvinyltransferase (EC 2.5.1.7). Genes: murA (AtDm6_0302, A0A094YWF8)
  phosphoenolpyruvate + UDP-N-acetyl-alpha-D-glucosamine = UDP-N-acetyl-3-O-(1-carboxyvinyl)-alpha-D-glucosamine + phosphate [RHEA:18681]
Member: UDP-N-acetylmuramate--L-alanine ligase (EC 6.3.2.8). Genes: murC (AtDm6_2035, A0A094YLA8)
  UDP-N-acetyl-alpha-D-muramate + L-alanine + ATP = UDP-N-acetyl-alpha-D-muramoyl-L-alanine + ADP + phosphate + H(+) [RHEA:23372]
Member: UDP-N-acetylmuramoyl-L-alanyl-D-glutamate--2,6-diaminopimelate ligase (EC 6.3.2.13). Genes: murE (AtDm6_2029, A0A094YQB7)
  UDP-N-acetyl-alpha-D-muramoyl-L-alanyl-D-glutamate + meso-2,6-diaminopimelate + ATP = UDP-N-acetyl-alpha-D-muramoyl-L-alanyl-gamma-D-glutamyl-meso-2,6-diaminopimelate + ADP + phosphate + H(+) [RHEA:23676]
Member: peptidoglycan glycosyltransferase (EC 2.4.99.28). Genes: AtDm6_2245 (A0A094YPY5), mrdB (AtDm6_2232, A0A094ZJL8)
  [GlcNAc-(1->4)-Mur2Ac(oyl-L-Ala-gamma-D-Glu-L-Lys-D-Ala-D-Ala)](n)-di-trans,octa-cis-undecaprenyl diphosphate + beta-D-GlcNAc-(1->4)-Mur2Ac(oyl-L-Ala-gamma-D-Glu-L-Lys-D-Ala-D-Ala)-di-trans,octa-cis-undecaprenyl diphosphate = [GlcNAc-(1->4)-Mur2Ac(oyl-L-Ala-gamma-D-Glu-L-Lys-D-Ala-D-Ala)](n+1)-di-trans,octa-cis-undecaprenyl diphosphate + di-trans,octa-cis-undecaprenyl diphosphate + H(+) [RHEA:23708]
Member: UDP-N-acetylmuramoyl-tripeptide--D-alanyl-D-alanine ligase (EC 6.3.2.10). Genes: murF (AtDm6_2030, A0A094YLA6)
  D-alanyl-D-alanine + UDP-N-acetyl-alpha-D-muramoyl-L-alanyl-gamma-D-glutamyl-meso-2,6-diaminopimelate + ATP = UDP-N-acetyl-alpha-D-muramoyl-L-alanyl-gamma-D-glutamyl-meso-2,6-diaminopimeloyl-D-alanyl-D-alanine + ADP + phosphate + H(+) [RHEA:28374]
Member: phospho-N-acetylmuramoyl-pentapeptide-transferase (EC 2.7.8.13). Genes: mraY (AtDm6_2031, A0A094ZK53)
  UDP-N-acetyl-alpha-D-muramoyl-L-alanyl-gamma-D-glutamyl-meso-2,6-diaminopimeloyl-D-alanyl-D-alanine + di-trans,octa-cis-undecaprenyl phosphate = di-trans,octa-cis-undecaprenyl diphospho-N-acetyl-alpha-D-muramoyl-L-alanyl-D-glutamyl-meso-2,6-diaminopimeloyl-D-alanyl-D-alanine + UMP [RHEA:28386]
Member: undecaprenyldiphospho-muramoylpentapeptide beta-N-acetylglucosaminyltransferase (EC 2.4.1.227). Genes: murG (AtDm6_2034, A0A094YQC1)
  di-trans,octa-cis-undecaprenyl diphospho-N-acetyl-alpha-D-muramoyl-L-alanyl-D-glutamyl-meso-2,6-diaminopimeloyl-D-alanyl-D-alanine + UDP-N-acetyl-alpha-D-glucosamine = di-trans,octa-cis-undecaprenyl diphospho-[N-acetyl-alpha-D-glucosaminyl-(1->4)]-N-acetyl-alpha-D-muramoyl-L-alanyl-D-glutamyl-meso-2,6-diaminopimeloyl-D-alanyl-D-alanine + UDP + H(+) [RHEA:31227]
Other members. Genes: murJ (AtDm6_2376, A0A094YK05), AtDm6_2945 (A0A094YL17)
